Isopentenyl diphosphate biosynthesis via DXP pathway in Granulicella aggregans

Class: Isoprenoid biosynthesis. Proteins placed by automatic annotation (unreviewed entries).

Sub-pathway: isopentenyl diphosphate from 1-deoxy-D-xylulose 5-phosphate
Step 1 of 6: 1-deoxy-D-xylulose-5-phosphate reductoisomerase (EC 1.1.1.267). Genes: dxr (HDF16_000388, A0A7W7Z9A3)
  2-C-methyl-D-erythritol 4-phosphate + NADP(+) = 1-deoxy-D-xylulose 5-phosphate + NADPH + H(+) [RHEA:13717]
Step 2 of 6: 2-C-methyl-D-erythritol 4-phosphate cytidylyltransferase (EC 2.7.7.60). Genes: ispD (HDF16_003759, A0A7W7ZGV5)
  2-C-methyl-D-erythritol 4-phosphate + CTP + H(+) = 4-CDP-2-C-methyl-D-erythritol + diphosphate [RHEA:13429]
Step 3 of 6: 4-(cytidine 5'-diphospho)-2-C-methyl-D-erythritol kinase (EC 2.7.1.148). Genes: ispE (HDF16_001996, A0A7W7ZDE3)
  4-CDP-2-C-methyl-D-erythritol + ATP = 4-CDP-2-C-methyl-D-erythritol 2-phosphate + ADP + H(+) [RHEA:18437]
Step 4 of 6: 2-C-methyl-D-erythritol 2,4-cyclodiphosphate synthase (EC 4.6.1.12). Genes: ispF (HDF16_003758, A0A7W7ZFL2)
  4-CDP-2-C-methyl-D-erythritol 2-phosphate = 2-C-methyl-D-erythritol 2,4-cyclic diphosphate + CMP [RHEA:23864]
Step 5 of 6: (E)-4-hydroxy-3-methylbut-2-enyl-diphosphate synthase (flavodoxin) (EC 1.17.7.3). Genes: ispG (HDF16_004688, A0A7W7ZI32)
  (2E)-4-hydroxy-3-methylbut-2-enyl diphosphate + oxidized [flavodoxin] + H2O + 2 H(+) = 2-C-methyl-D-erythritol 2,4-cyclic diphosphate + reduced [flavodoxin] [RHEA:43604]
Step 6 of 6: 4-hydroxy-3-methylbut-2-enyl diphosphate reductase (EC 1.17.7.4). Genes: ispH (HDF16_002363, A0A7W7ZD96)
  dimethylallyl diphosphate + 2 oxidized [2Fe-2S]-[ferredoxin] + H2O = (2E)-4-hydroxy-3-methylbut-2-enyl diphosphate + 2 reduced [2Fe-2S]-[ferredoxin] + 2 H(+) [RHEA:24825]
  isopentenyl diphosphate + 2 oxidized [2Fe-2S]-[ferredoxin] + H2O = (2E)-4-hydroxy-3-methylbut-2-enyl diphosphate + 2 reduced [2Fe-2S]-[ferredoxin] + 2 H(+) [RHEA:24488]
